divinyl ether biosynthesis II (13-LOX)

Organism: Brachypodium distachyon
Source: BrachyCyc Gramene table (computationally predicted pathway/genome database)

Identifier: PWY-5409
Pathway class: Fatty Acid Derivative Biosynthesis
Expected taxonomic range: Viridiplantae
Evidence in the reference record: computational

Summary (from the reference record of this pathway):
Divinyl ethers colneleic acid and colnelenic acid are known plant defense compounds, reported from a few solanaceae species including tomato, potato and tobacco. They are produced by the concerted activities of 9-lipoxygenase (9-LOX) and 9-divinyl ether synthase (9-DES) from linoleic acid and linolenic acid (divinyl ether biosynthesis I). In addition to these two well known divinyl ethers, divinyl ethers that are produced by 13-LOX and 13-DES have been reported from garlic.

Reaction steps:
1. linoleate + dioxygen => (13S)-HPODE (EC 1.13.11.12; LIPOXYGENASE-RXN)
   enzyme: oxidoreductase activity, acting on single donors with incorporation of molecular oxygen, incorporation of two atoms of oxygen, encoded by BRADI1G09270, BRADI3G07000, BRADI1G72690, BRADI3G59710, BRADI5G11590, BRADI1G11670, BRADI3G07010, BRADI1G09260, BRADI3G39980, BRADI1G11680
   enzyme: lipoxygenase activity, encoded by BRADI3G14940
2. (13S)-HPODE => etheroleate + H2O (EC 4.2.1.M18; RXN-8504)
   no enzyme is linked to this step in the database

Genes (11): BRADI1G09270, BRADI3G07000, BRADI1G72690, BRADI3G59710, BRADI5G11590, BRADI3G14940, BRADI1G11670, BRADI3G07010, BRADI1G09260, BRADI3G39980, BRADI1G11680
